Regulon: Sme2.5_01232.1_g00017.1 targets (part 5 of 6)
Species: Solanum melongena
Database: PlantRegMap
Method: promoter scan with the factor's binding motif, no further support

Genes with the motif in their promoter, continued:
Sme2.5_05438.1_g00004.1, Sme2.5_05446.1_g00004.1, Sme2.5_05446.1_g00006.1, Sme2.5_05449.1_g00004.1, Sme2.5_05450.1_g00002.1, Sme2.5_05454.1_g00002.1, Sme2.5_05456.1_g00005.1, Sme2.5_05457.1_g00003.1, Sme2.5_05461.1_g00003.1, Sme2.5_05466.1_g00002.1, Sme2.5_05474.1_g00002.1, Sme2.5_05485.1_g00005.1, Sme2.5_05488.1_g00003.1, Sme2.5_05493.1_g00002.1, Sme2.5_05493.1_g00003.1, Sme2.5_05493.1_g00004.1, Sme2.5_05494.1_g00005.1, Sme2.5_05495.1_g00003.1, Sme2.5_05497.1_g00003.1, Sme2.5_05508.1_g00001.1, Sme2.5_05509.1_g00002.1, Sme2.5_05514.1_g00003.1, Sme2.5_05519.1_g00003.1, Sme2.5_05519.1_g00004.1, Sme2.5_05526.1_g00002.1,
Sme2.5_05532.1_g00001.1, Sme2.5_05534.1_g00001.1, Sme2.5_05541.1_g00003.1, Sme2.5_05542.1_g00001.1, Sme2.5_05545.1_g00002.1, Sme2.5_05547.1_g00003.1, Sme2.5_05549.1_g00003.1, Sme2.5_05553.1_g00009.1, Sme2.5_05560.1_g00004.1, Sme2.5_05561.1_g00004.1, Sme2.5_05562.1_g00001.1, Sme2.5_05566.1_g00001.1, Sme2.5_05568.1_g00001.1, Sme2.5_05569.1_g00002.1, Sme2.5_05570.1_g00003.1, Sme2.5_05571.1_g00001.1, Sme2.5_05572.1_g00003.1, Sme2.5_05582.1_g00001.1, Sme2.5_05585.1_g00002.1, Sme2.5_05590.1_g00001.1, Sme2.5_05591.1_g00002.1, Sme2.5_05595.1_g00003.1, Sme2.5_05596.1_g00002.1, Sme2.5_05598.1_g00004.1, Sme2.5_05600.1_g00007.1,
Sme2.5_05602.1_g00006.1, Sme2.5_05603.1_g00002.1, Sme2.5_05607.1_g00004.1, Sme2.5_05621.1_g00009.1, Sme2.5_05622.1_g00001.1, Sme2.5_05624.1_g00001.1, Sme2.5_05624.1_g00003.1, Sme2.5_05624.1_g00004.1, Sme2.5_05625.1_g00002.1, Sme2.5_05632.1_g00001.1, Sme2.5_05635.1_g00001.1, Sme2.5_05643.1_g00002.1, Sme2.5_05653.1_g00001.1, Sme2.5_05660.1_g00002.1, Sme2.5_05661.1_g00001.1, Sme2.5_05662.1_g00002.1, Sme2.5_05671.1_g00003.1, Sme2.5_05674.1_g00002.1, Sme2.5_05678.1_g00003.1, Sme2.5_05687.1_g00003.1, Sme2.5_05691.1_g00003.1, Sme2.5_05694.1_g00003.1, Sme2.5_05694.1_g00005.1, Sme2.5_05697.1_g00003.1, Sme2.5_05701.1_g00004.1,
Sme2.5_05704.1_g00006.1, Sme2.5_05708.1_g00004.1, Sme2.5_05711.1_g00003.1, Sme2.5_05712.1_g00001.1, Sme2.5_05712.1_g00002.1, Sme2.5_05712.1_g00003.1, Sme2.5_05713.1_g00001.1, Sme2.5_05714.1_g00004.1, Sme2.5_05717.1_g00004.1, Sme2.5_05719.1_g00002.1, Sme2.5_05722.1_g00006.1, Sme2.5_05724.1_g00002.1, Sme2.5_05725.1_g00001.1, Sme2.5_05733.1_g00004.1, Sme2.5_05735.1_g00003.1, Sme2.5_05736.1_g00001.1, Sme2.5_05745.1_g00001.1, Sme2.5_05747.1_g00002.1, Sme2.5_05748.1_g00004.1, Sme2.5_05749.1_g00004.1, Sme2.5_05749.1_g00005.1, Sme2.5_05754.1_g00009.1, Sme2.5_05755.1_g00002.1, Sme2.5_05756.1_g00006.1, Sme2.5_05758.1_g00002.1,
Sme2.5_05759.1_g00007.1, Sme2.5_05765.1_g00001.1, Sme2.5_05768.1_g00001.1, Sme2.5_05768.1_g00002.1, Sme2.5_05768.1_g00003.1, Sme2.5_05769.1_g00001.1, Sme2.5_05769.1_g00003.1, Sme2.5_05772.1_g00001.1, Sme2.5_05774.1_g00003.1, Sme2.5_05775.1_g00002.1, Sme2.5_05777.1_g00002.1, Sme2.5_05778.1_g00001.1, Sme2.5_05786.1_g00003.1, Sme2.5_05786.1_g00004.1, Sme2.5_05787.1_g00003.1, Sme2.5_05788.1_g00008.1, Sme2.5_05790.1_g00004.1, Sme2.5_05793.1_g00004.1, Sme2.5_05795.1_g00001.1, Sme2.5_05796.1_g00004.1, Sme2.5_05796.1_g00008.1, Sme2.5_05797.1_g00003.1, Sme2.5_05801.1_g00001.1, Sme2.5_05807.1_g00002.1, Sme2.5_05811.1_g00004.1,
Sme2.5_05812.1_g00005.1, Sme2.5_05816.1_g00002.1, Sme2.5_05825.1_g00007.1, Sme2.5_05827.1_g00005.1, Sme2.5_05833.1_g00003.1, Sme2.5_05838.1_g00006.1, Sme2.5_05839.1_g00003.1, Sme2.5_05842.1_g00001.1, Sme2.5_05842.1_g00002.1, Sme2.5_05846.1_g00003.1, Sme2.5_05847.1_g00003.1, Sme2.5_05849.1_g00001.1, Sme2.5_05850.1_g00001.1, Sme2.5_05854.1_g00003.1, Sme2.5_05855.1_g00004.1, Sme2.5_05855.1_g00005.1, Sme2.5_05857.1_g00002.1, Sme2.5_05857.1_g00003.1, Sme2.5_05858.1_g00001.1, Sme2.5_05859.1_g00002.1, Sme2.5_05862.1_g00003.1, Sme2.5_05864.1_g00005.1, Sme2.5_05864.1_g00006.1, Sme2.5_05867.1_g00001.1, Sme2.5_05876.1_g00001.1,
Sme2.5_05878.1_g00005.1, Sme2.5_05882.1_g00002.1, Sme2.5_05882.1_g00004.1, Sme2.5_05883.1_g00004.1, Sme2.5_05885.1_g00001.1, Sme2.5_05887.1_g00005.1, Sme2.5_05891.1_g00003.1, Sme2.5_05892.1_g00002.1, Sme2.5_05893.1_g00008.1, Sme2.5_05903.1_g00002.1, Sme2.5_05903.1_g00003.1, Sme2.5_05906.1_g00001.1, Sme2.5_05907.1_g00005.1, Sme2.5_05908.1_g00002.1, Sme2.5_05910.1_g00003.1, Sme2.5_05911.1_g00003.1, Sme2.5_05911.1_g00004.1, Sme2.5_05915.1_g00003.1, Sme2.5_05918.1_g00003.1, Sme2.5_05922.1_g00005.1, Sme2.5_05926.1_g00001.1, Sme2.5_05926.1_g00002.1, Sme2.5_05928.1_g00002.1, Sme2.5_05929.1_g00001.1, Sme2.5_05940.1_g00001.1,
Sme2.5_05940.1_g00004.1, Sme2.5_05943.1_g00001.1, Sme2.5_05948.1_g00006.1, Sme2.5_05953.1_g00001.1, Sme2.5_05960.1_g00004.1, Sme2.5_05960.1_g00007.1, Sme2.5_05967.1_g00006.1, Sme2.5_05975.1_g00003.1, Sme2.5_05978.1_g00006.1, Sme2.5_05982.1_g00002.1, Sme2.5_05986.1_g00001.1, Sme2.5_05987.1_g00002.1, Sme2.5_05988.1_g00003.1, Sme2.5_05989.1_g00002.1, Sme2.5_05997.1_g00001.1, Sme2.5_06000.1_g00002.1, Sme2.5_06000.1_g00004.1, Sme2.5_06006.1_g00003.1, Sme2.5_06008.1_g00004.1, Sme2.5_06009.1_g00002.1, Sme2.5_06012.1_g00007.1, Sme2.5_06020.1_g00003.1, Sme2.5_06021.1_g00002.1, Sme2.5_06021.1_g00003.1, Sme2.5_06021.1_g00005.1,
Sme2.5_06023.1_g00003.1, Sme2.5_06023.1_g00004.1, Sme2.5_06030.1_g00003.1, Sme2.5_06036.1_g00002.1, Sme2.5_06038.1_g00004.1, Sme2.5_06042.1_g00005.1, Sme2.5_06050.1_g00003.1, Sme2.5_06050.1_g00004.1, Sme2.5_06050.1_g00005.1, Sme2.5_06051.1_g00003.1, Sme2.5_06051.1_g00005.1, Sme2.5_06053.1_g00003.1, Sme2.5_06054.1_g00001.1, Sme2.5_06056.1_g00002.1, Sme2.5_06056.1_g00003.1, Sme2.5_06061.1_g00001.1, Sme2.5_06063.1_g00002.1, Sme2.5_06065.1_g00001.1, Sme2.5_06066.1_g00008.1, Sme2.5_06073.1_g00001.1, Sme2.5_06078.1_g00005.1, Sme2.5_06084.1_g00004.1, Sme2.5_06085.1_g00002.1, Sme2.5_06085.1_g00007.1, Sme2.5_06086.1_g00001.1,
Sme2.5_06090.1_g00002.1, Sme2.5_06093.1_g00003.1, Sme2.5_06097.1_g00002.1, Sme2.5_06099.1_g00001.1, Sme2.5_06111.1_g00004.1, Sme2.5_06130.1_g00001.1, Sme2.5_06130.1_g00002.1, Sme2.5_06133.1_g00002.1, Sme2.5_06138.1_g00002.1, Sme2.5_06140.1_g00003.1, Sme2.5_06147.1_g00004.1, Sme2.5_06152.1_g00002.1, Sme2.5_06152.1_g00003.1, Sme2.5_06152.1_g00004.1, Sme2.5_06155.1_g00005.1, Sme2.5_06156.1_g00003.1, Sme2.5_06157.1_g00002.1, Sme2.5_06161.1_g00001.1, Sme2.5_06171.1_g00001.1, Sme2.5_06179.1_g00001.1, Sme2.5_06179.1_g00002.1, Sme2.5_06182.1_g00002.1, Sme2.5_06185.1_g00003.1, Sme2.5_06187.1_g00001.1, Sme2.5_06187.1_g00002.1,
Sme2.5_06194.1_g00003.1, Sme2.5_06195.1_g00006.1, Sme2.5_06204.1_g00004.1, Sme2.5_06205.1_g00002.1, Sme2.5_06205.1_g00003.1, Sme2.5_06223.1_g00005.1, Sme2.5_06225.1_g00003.1, Sme2.5_06227.1_g00004.1, Sme2.5_06229.1_g00002.1, Sme2.5_06234.1_g00001.1, Sme2.5_06238.1_g00003.1, Sme2.5_06241.1_g00003.1, Sme2.5_06241.1_g00005.1, Sme2.5_06246.1_g00003.1, Sme2.5_06249.1_g00003.1, Sme2.5_06252.1_g00001.1, Sme2.5_06253.1_g00001.1, Sme2.5_06253.1_g00002.1, Sme2.5_06254.1_g00005.1, Sme2.5_06255.1_g00003.1, Sme2.5_06256.1_g00004.1, Sme2.5_06260.1_g00003.1, Sme2.5_06261.1_g00004.1, Sme2.5_06263.1_g00003.1, Sme2.5_06265.1_g00001.1,
Sme2.5_06266.1_g00001.1, Sme2.5_06275.1_g00001.1, Sme2.5_06292.1_g00002.1, Sme2.5_06293.1_g00003.1, Sme2.5_06298.1_g00002.1, Sme2.5_06301.1_g00004.1, Sme2.5_06305.1_g00001.1, Sme2.5_06306.1_g00001.1, Sme2.5_06307.1_g00005.1, Sme2.5_06307.1_g00006.1, Sme2.5_06308.1_g00003.1, Sme2.5_06311.1_g00001.1, Sme2.5_06311.1_g00002.1, Sme2.5_06314.1_g00004.1, Sme2.5_06315.1_g00003.1, Sme2.5_06317.1_g00002.1, Sme2.5_06320.1_g00002.1, Sme2.5_06321.1_g00003.1, Sme2.5_06323.1_g00002.1, Sme2.5_06327.1_g00001.1, Sme2.5_06330.1_g00002.1, Sme2.5_06332.1_g00005.1, Sme2.5_06333.1_g00001.1, Sme2.5_06334.1_g00002.1, Sme2.5_06334.1_g00006.1,
Sme2.5_06336.1_g00004.1, Sme2.5_06342.1_g00002.1, Sme2.5_06347.1_g00002.1, Sme2.5_06354.1_g00001.1, Sme2.5_06356.1_g00002.1, Sme2.5_06357.1_g00003.1, Sme2.5_06363.1_g00003.1, Sme2.5_06368.1_g00001.1, Sme2.5_06375.1_g00001.1, Sme2.5_06380.1_g00006.1, Sme2.5_06382.1_g00003.1, Sme2.5_06383.1_g00005.1, Sme2.5_06391.1_g00002.1, Sme2.5_06391.1_g00004.1, Sme2.5_06401.1_g00007.1, Sme2.5_06403.1_g00001.1, Sme2.5_06406.1_g00001.1, Sme2.5_06406.1_g00002.1, Sme2.5_06406.1_g00005.1, Sme2.5_06407.1_g00004.1, Sme2.5_06407.1_g00005.1, Sme2.5_06408.1_g00004.1, Sme2.5_06408.1_g00005.1, Sme2.5_06408.1_g00006.1, Sme2.5_06416.1_g00003.1,
Sme2.5_06421.1_g00002.1, Sme2.5_06422.1_g00001.1, Sme2.5_06424.1_g00002.1, Sme2.5_06427.1_g00002.1, Sme2.5_06429.1_g00001.1, Sme2.5_06432.1_g00003.1, Sme2.5_06434.1_g00005.1, Sme2.5_06445.1_g00005.1, Sme2.5_06447.1_g00001.1, Sme2.5_06447.1_g00002.1, Sme2.5_06452.1_g00002.1, Sme2.5_06455.1_g00005.1, Sme2.5_06463.1_g00003.1, Sme2.5_06468.1_g00002.1, Sme2.5_06471.1_g00001.1, Sme2.5_06473.1_g00001.1, Sme2.5_06478.1_g00003.1, Sme2.5_06484.1_g00003.1, Sme2.5_06484.1_g00007.1, Sme2.5_06484.1_g00008.1, Sme2.5_06484.1_g00010.1, Sme2.5_06484.1_g00012.1, Sme2.5_06485.1_g00005.1, Sme2.5_06486.1_g00001.1, Sme2.5_06489.1_g00001.1,
Sme2.5_06492.1_g00004.1, Sme2.5_06493.1_g00001.1, Sme2.5_06493.1_g00002.1, Sme2.5_06493.1_g00003.1, Sme2.5_06495.1_g00005.1, Sme2.5_06498.1_g00001.1, Sme2.5_06498.1_g00005.1, Sme2.5_06499.1_g00004.1, Sme2.5_06507.1_g00002.1, Sme2.5_06508.1_g00003.1, Sme2.5_06519.1_g00001.1, Sme2.5_06520.1_g00003.1, Sme2.5_06521.1_g00003.1, Sme2.5_06522.1_g00001.1, Sme2.5_06522.1_g00002.1, Sme2.5_06530.1_g00003.1, Sme2.5_06540.1_g00006.1, Sme2.5_06541.1_g00001.1, Sme2.5_06543.1_g00001.1, Sme2.5_06544.1_g00001.1, Sme2.5_06548.1_g00001.1, Sme2.5_06551.1_g00003.1, Sme2.5_06553.1_g00002.1, Sme2.5_06554.1_g00002.1, Sme2.5_06561.1_g00003.1,
Sme2.5_06564.1_g00004.1, Sme2.5_06564.1_g00012.1, Sme2.5_06568.1_g00001.1, Sme2.5_06572.1_g00004.1, Sme2.5_06572.1_g00007.1, Sme2.5_06584.1_g00001.1, Sme2.5_06598.1_g00003.1, Sme2.5_06599.1_g00001.1, Sme2.5_06605.1_g00002.1, Sme2.5_06608.1_g00002.1, Sme2.5_06608.1_g00003.1, Sme2.5_06608.1_g00004.1, Sme2.5_06610.1_g00001.1, Sme2.5_06610.1_g00005.1, Sme2.5_06619.1_g00010.1, Sme2.5_06627.1_g00001.1, Sme2.5_06629.1_g00001.1, Sme2.5_06629.1_g00004.1, Sme2.5_06630.1_g00006.1, Sme2.5_06632.1_g00006.1, Sme2.5_06633.1_g00003.1, Sme2.5_06636.1_g00003.1, Sme2.5_06639.1_g00002.1, Sme2.5_06643.1_g00001.1, Sme2.5_06645.1_g00002.1,
Sme2.5_06650.1_g00001.1, Sme2.5_06655.1_g00007.1, Sme2.5_06662.1_g00001.1, Sme2.5_06673.1_g00003.1, Sme2.5_06675.1_g00001.1, Sme2.5_06680.1_g00002.1, Sme2.5_06680.1_g00003.1, Sme2.5_06684.1_g00002.1, Sme2.5_06684.1_g00003.1, Sme2.5_06686.1_g00005.1, Sme2.5_06693.1_g00002.1, Sme2.5_06694.1_g00001.1, Sme2.5_06694.1_g00003.1, Sme2.5_06694.1_g00007.1, Sme2.5_06703.1_g00005.1, Sme2.5_06710.1_g00002.1, Sme2.5_06711.1_g00001.1, Sme2.5_06711.1_g00002.1, Sme2.5_06711.1_g00005.1, Sme2.5_06716.1_g00001.1, Sme2.5_06719.1_g00002.1, Sme2.5_06721.1_g00005.1, Sme2.5_06722.1_g00005.1, Sme2.5_06726.1_g00003.1, Sme2.5_06726.1_g00004.1,
Sme2.5_06728.1_g00008.1, Sme2.5_06738.1_g00002.1, Sme2.5_06750.1_g00005.1, Sme2.5_06764.1_g00001.1, Sme2.5_06764.1_g00002.1, Sme2.5_06764.1_g00003.1, Sme2.5_06775.1_g00005.1, Sme2.5_06783.1_g00002.1, Sme2.5_06785.1_g00004.1, Sme2.5_06797.1_g00002.1, Sme2.5_06806.1_g00002.1, Sme2.5_06807.1_g00002.1, Sme2.5_06807.1_g00004.1, Sme2.5_06810.1_g00003.1, Sme2.5_06810.1_g00008.1, Sme2.5_06811.1_g00001.1, Sme2.5_06811.1_g00002.1, Sme2.5_06815.1_g00001.1, Sme2.5_06826.1_g00003.1, Sme2.5_06827.1_g00001.1, Sme2.5_06827.1_g00006.1, Sme2.5_06833.1_g00001.1, Sme2.5_06837.1_g00001.1, Sme2.5_06839.1_g00005.1, Sme2.5_06839.1_g00006.1,
Sme2.5_06844.1_g00002.1, Sme2.5_06847.1_g00002.1, Sme2.5_06854.1_g00004.1, Sme2.5_06856.1_g00001.1, Sme2.5_06860.1_g00004.1, Sme2.5_06867.1_g00002.1, Sme2.5_06868.1_g00002.1, Sme2.5_06868.1_g00003.1, Sme2.5_06868.1_g00004.1, Sme2.5_06875.1_g00002.1, Sme2.5_06878.1_g00001.1, Sme2.5_06887.1_g00001.1, Sme2.5_06887.1_g00004.1, Sme2.5_06894.1_g00003.1, Sme2.5_06897.1_g00003.1, Sme2.5_06898.1_g00007.1, Sme2.5_06900.1_g00002.1, Sme2.5_06902.1_g00005.1, Sme2.5_06904.1_g00002.1, Sme2.5_06908.1_g00002.1, Sme2.5_06915.1_g00002.1, Sme2.5_06920.1_g00004.1, Sme2.5_06921.1_g00003.1, Sme2.5_06921.1_g00004.1, Sme2.5_06926.1_g00004.1,
Sme2.5_06929.1_g00002.1, Sme2.5_06937.1_g00003.1, Sme2.5_06945.1_g00002.1, Sme2.5_06945.1_g00005.1, Sme2.5_06954.1_g00001.1, Sme2.5_06963.1_g00003.1, Sme2.5_06963.1_g00004.1, Sme2.5_06965.1_g00002.1, Sme2.5_06965.1_g00006.1, Sme2.5_06967.1_g00001.1, Sme2.5_06967.1_g00002.1, Sme2.5_06968.1_g00001.1, Sme2.5_06973.1_g00001.1, Sme2.5_06977.1_g00001.1, Sme2.5_06979.1_g00002.1, Sme2.5_06987.1_g00004.1, Sme2.5_06988.1_g00002.1, Sme2.5_06989.1_g00002.1, Sme2.5_06989.1_g00003.1, Sme2.5_06992.1_g00002.1, Sme2.5_06996.1_g00003.1, Sme2.5_06997.1_g00001.1, Sme2.5_06998.1_g00003.1, Sme2.5_06998.1_g00004.1, Sme2.5_07002.1_g00002.1,
Sme2.5_07008.1_g00002.1, Sme2.5_07017.1_g00002.1, Sme2.5_07017.1_g00005.1, Sme2.5_07018.1_g00013.1, Sme2.5_07022.1_g00004.1, Sme2.5_07028.1_g00002.1, Sme2.5_07035.1_g00003.1, Sme2.5_07035.1_g00008.1, Sme2.5_07041.1_g00003.1, Sme2.5_07048.1_g00003.1, Sme2.5_07055.1_g00005.1, Sme2.5_07055.1_g00008.1, Sme2.5_07055.1_g00009.1, Sme2.5_07055.1_g00012.1, Sme2.5_07064.1_g00002.1, Sme2.5_07065.1_g00001.1, Sme2.5_07069.1_g00002.1, Sme2.5_07069.1_g00003.1, Sme2.5_07076.1_g00002.1, Sme2.5_07080.1_g00001.1, Sme2.5_07080.1_g00003.1, Sme2.5_07081.1_g00002.1, Sme2.5_07084.1_g00001.1, Sme2.5_07084.1_g00005.1, Sme2.5_07085.1_g00002.1,
Sme2.5_07085.1_g00003.1, Sme2.5_07093.1_g00002.1, Sme2.5_07102.1_g00001.1, Sme2.5_07104.1_g00003.1, Sme2.5_07111.1_g00002.1, Sme2.5_07113.1_g00003.1, Sme2.5_07127.1_g00003.1, Sme2.5_07127.1_g00004.1, Sme2.5_07137.1_g00003.1, Sme2.5_07138.1_g00003.1, Sme2.5_07142.1_g00002.1, Sme2.5_07144.1_g00001.1, Sme2.5_07149.1_g00001.1, Sme2.5_07155.1_g00002.1, Sme2.5_07159.1_g00003.1, Sme2.5_07159.1_g00004.1, Sme2.5_07166.1_g00001.1, Sme2.5_07172.1_g00002.1, Sme2.5_07174.1_g00002.1, Sme2.5_07174.1_g00003.1, Sme2.5_07185.1_g00003.1, Sme2.5_07185.1_g00006.1, Sme2.5_07193.1_g00003.1, Sme2.5_07206.1_g00001.1, Sme2.5_07213.1_g00001.1,
Sme2.5_07227.1_g00001.1, Sme2.5_07229.1_g00006.1, Sme2.5_07234.1_g00003.1, Sme2.5_07236.1_g00001.1, Sme2.5_07237.1_g00004.1, Sme2.5_07240.1_g00002.1, Sme2.5_07242.1_g00003.1, Sme2.5_07243.1_g00002.1, Sme2.5_07244.1_g00001.1, Sme2.5_07247.1_g00002.1, Sme2.5_07248.1_g00002.1, Sme2.5_07249.1_g00001.1, Sme2.5_07250.1_g00002.1, Sme2.5_07251.1_g00001.1, Sme2.5_07257.1_g00006.1, Sme2.5_07259.1_g00005.1, Sme2.5_07267.1_g00004.1, Sme2.5_07270.1_g00003.1, Sme2.5_07281.1_g00002.1, Sme2.5_07287.1_g00003.1, Sme2.5_07287.1_g00004.1, Sme2.5_07288.1_g00002.1, Sme2.5_07288.1_g00004.1, Sme2.5_07291.1_g00001.1, Sme2.5_07299.1_g00004.1,
Sme2.5_07304.1_g00001.1, Sme2.5_07310.1_g00003.1, Sme2.5_07318.1_g00001.1, Sme2.5_07326.1_g00002.1, Sme2.5_07326.1_g00003.1, Sme2.5_07327.1_g00002.1, Sme2.5_07327.1_g00003.1, Sme2.5_07338.1_g00001.1, Sme2.5_07338.1_g00002.1, Sme2.5_07339.1_g00002.1, Sme2.5_07344.1_g00001.1, Sme2.5_07345.1_g00005.1, Sme2.5_07346.1_g00001.1, Sme2.5_07361.1_g00004.1, Sme2.5_07373.1_g00002.1, Sme2.5_07375.1_g00004.1, Sme2.5_07380.1_g00001.1, Sme2.5_07388.1_g00003.1, Sme2.5_07389.1_g00003.1, Sme2.5_07401.1_g00001.1, Sme2.5_07408.1_g00002.1, Sme2.5_07408.1_g00003.1, Sme2.5_07409.1_g00002.1, Sme2.5_07409.1_g00004.1, Sme2.5_07410.1_g00002.1,
Sme2.5_07411.1_g00001.1, Sme2.5_07411.1_g00002.1, Sme2.5_07411.1_g00003.1, Sme2.5_07415.1_g00002.1, Sme2.5_07417.1_g00004.1, Sme2.5_07421.1_g00001.1, Sme2.5_07421.1_g00002.1, Sme2.5_07422.1_g00002.1, Sme2.5_07431.1_g00003.1, Sme2.5_07433.1_g00002.1, Sme2.5_07436.1_g00001.1, Sme2.5_07436.1_g00002.1, Sme2.5_07437.1_g00003.1, Sme2.5_07438.1_g00006.1, Sme2.5_07438.1_g00007.1, Sme2.5_07449.1_g00001.1, Sme2.5_07452.1_g00001.1, Sme2.5_07452.1_g00005.1, Sme2.5_07459.1_g00001.1, Sme2.5_07459.1_g00002.1, Sme2.5_07464.1_g00003.1, Sme2.5_07465.1_g00002.1, Sme2.5_07467.1_g00003.1, Sme2.5_07467.1_g00004.1, Sme2.5_07472.1_g00001.1,
Sme2.5_07472.1_g00002.1, Sme2.5_07474.1_g00001.1, Sme2.5_07475.1_g00001.1, Sme2.5_07476.1_g00001.1, Sme2.5_07481.1_g00001.1, Sme2.5_07484.1_g00001.1, Sme2.5_07488.1_g00003.1, Sme2.5_07492.1_g00001.1, Sme2.5_07494.1_g00003.1, Sme2.5_07496.1_g00004.1, Sme2.5_07504.1_g00001.1, Sme2.5_07513.1_g00003.1, Sme2.5_07520.1_g00001.1, Sme2.5_07540.1_g00002.1, Sme2.5_07543.1_g00001.1, Sme2.5_07544.1_g00001.1, Sme2.5_07559.1_g00001.1, Sme2.5_07569.1_g00003.1, Sme2.5_07578.1_g00002.1, Sme2.5_07579.1_g00005.1, Sme2.5_07582.1_g00002.1, Sme2.5_07585.1_g00004.1, Sme2.5_07587.1_g00003.1, Sme2.5_07589.1_g00002.1, Sme2.5_07593.1_g00002.1,
Sme2.5_07595.1_g00002.1, Sme2.5_07595.1_g00004.1, Sme2.5_07596.1_g00001.1, Sme2.5_07599.1_g00005.1, Sme2.5_07604.1_g00003.1, Sme2.5_07604.1_g00004.1, Sme2.5_07605.1_g00002.1, Sme2.5_07608.1_g00001.1, Sme2.5_07619.1_g00001.1, Sme2.5_07621.1_g00003.1, Sme2.5_07630.1_g00004.1, Sme2.5_07632.1_g00002.1, Sme2.5_07637.1_g00002.1, Sme2.5_07639.1_g00001.1, Sme2.5_07639.1_g00002.1, Sme2.5_07639.1_g00003.1, Sme2.5_07644.1_g00004.1, Sme2.5_07647.1_g00001.1, Sme2.5_07649.1_g00002.1, Sme2.5_07649.1_g00004.1, Sme2.5_07664.1_g00002.1, Sme2.5_07670.1_g00004.1, Sme2.5_07670.1_g00005.1, Sme2.5_07675.1_g00004.1, Sme2.5_07684.1_g00002.1,
Sme2.5_07691.1_g00001.1, Sme2.5_07694.1_g00003.1, Sme2.5_07695.1_g00002.1, Sme2.5_07695.1_g00003.1, Sme2.5_07695.1_g00006.1, Sme2.5_07696.1_g00004.1, Sme2.5_07698.1_g00003.1, Sme2.5_07698.1_g00004.1, Sme2.5_07707.1_g00001.1, Sme2.5_07709.1_g00003.1, Sme2.5_07715.1_g00003.1, Sme2.5_07722.1_g00001.1, Sme2.5_07725.1_g00001.1, Sme2.5_07725.1_g00002.1, Sme2.5_07726.1_g00001.1, Sme2.5_07729.1_g00002.1, Sme2.5_07729.1_g00003.1, Sme2.5_07745.1_g00004.1, Sme2.5_07745.1_g00005.1, Sme2.5_07746.1_g00003.1, Sme2.5_07753.1_g00001.1, Sme2.5_07757.1_g00002.1, Sme2.5_07763.1_g00002.1, Sme2.5_07765.1_g00002.1, Sme2.5_07770.1_g00002.1,
Sme2.5_07771.1_g00006.1, Sme2.5_07771.1_g00010.1, Sme2.5_07773.1_g00001.1, Sme2.5_07776.1_g00002.1, Sme2.5_07779.1_g00003.1, Sme2.5_07782.1_g00001.1, Sme2.5_07784.1_g00002.1, Sme2.5_07787.1_g00001.1, Sme2.5_07789.1_g00007.1, Sme2.5_07790.1_g00002.1, Sme2.5_07793.1_g00001.1, Sme2.5_07798.1_g00004.1, Sme2.5_07801.1_g00001.1, Sme2.5_07802.1_g00001.1, Sme2.5_07809.1_g00002.1, Sme2.5_07812.1_g00001.1, Sme2.5_07812.1_g00002.1, Sme2.5_07813.1_g00001.1, Sme2.5_07813.1_g00002.1, Sme2.5_07814.1_g00003.1, Sme2.5_07817.1_g00002.1, Sme2.5_07821.1_g00003.1, Sme2.5_07822.1_g00005.1, Sme2.5_07833.1_g00002.1, Sme2.5_07836.1_g00004.1,
Sme2.5_07840.1_g00002.1, Sme2.5_07849.1_g00001.1, Sme2.5_07853.1_g00003.1, Sme2.5_07881.1_g00005.1, Sme2.5_07884.1_g00002.1, Sme2.5_07889.1_g00002.1, Sme2.5_07900.1_g00001.1, Sme2.5_07915.1_g00002.1, Sme2.5_07922.1_g00002.1, Sme2.5_07925.1_g00005.1, Sme2.5_07926.1_g00002.1, Sme2.5_07926.1_g00003.1, Sme2.5_07944.1_g00002.1, Sme2.5_07945.1_g00003.1, Sme2.5_07952.1_g00002.1, Sme2.5_07953.1_g00001.1, Sme2.5_07955.1_g00002.1, Sme2.5_07959.1_g00002.1, Sme2.5_07969.1_g00001.1, Sme2.5_07977.1_g00002.1, Sme2.5_07981.1_g00002.1, Sme2.5_07981.1_g00003.1, Sme2.5_07981.1_g00005.1, Sme2.5_07983.1_g00001.1, Sme2.5_07985.1_g00004.1,
Sme2.5_07987.1_g00002.1, Sme2.5_08000.1_g00006.1, Sme2.5_08001.1_g00003.1, Sme2.5_08001.1_g00004.1, Sme2.5_08015.1_g00003.1, Sme2.5_08025.1_g00003.1, Sme2.5_08029.1_g00005.1, Sme2.5_08035.1_g00004.1, Sme2.5_08037.1_g00004.1, Sme2.5_08049.1_g00003.1, Sme2.5_08070.1_g00002.1, Sme2.5_08087.1_g00004.1, Sme2.5_08088.1_g00003.1, Sme2.5_08090.1_g00001.1, Sme2.5_08091.1_g00001.1, Sme2.5_08091.1_g00002.1, Sme2.5_08100.1_g00002.1, Sme2.5_08105.1_g00003.1, Sme2.5_08105.1_g00004.1, Sme2.5_08108.1_g00002.1, Sme2.5_08122.1_g00002.1, Sme2.5_08136.1_g00004.1, Sme2.5_08150.1_g00001.1, Sme2.5_08155.1_g00001.1, Sme2.5_08157.1_g00002.1,
Sme2.5_08171.1_g00001.1, Sme2.5_08184.1_g00002.1, Sme2.5_08184.1_g00003.1, Sme2.5_08196.1_g00001.1, Sme2.5_08199.1_g00002.1, Sme2.5_08200.1_g00002.1, Sme2.5_08201.1_g00002.1, Sme2.5_08205.1_g00001.1, Sme2.5_08207.1_g00001.1, Sme2.5_08208.1_g00001.1, Sme2.5_08220.1_g00002.1, Sme2.5_08221.1_g00004.1, Sme2.5_08225.1_g00001.1, Sme2.5_08226.1_g00002.1, Sme2.5_08243.1_g00003.1, Sme2.5_08259.1_g00002.1, Sme2.5_08271.1_g00003.1, Sme2.5_08282.1_g00001.1, Sme2.5_08284.1_g00001.1, Sme2.5_08290.1_g00004.1, Sme2.5_08291.1_g00004.1, Sme2.5_08299.1_g00003.1, Sme2.5_08299.1_g00004.1, Sme2.5_08304.1_g00003.1, Sme2.5_08309.1_g00003.1,
Sme2.5_08309.1_g00005.1, Sme2.5_08313.1_g00004.1, Sme2.5_08315.1_g00002.1, Sme2.5_08318.1_g00001.1, Sme2.5_08325.1_g00002.1, Sme2.5_08327.1_g00002.1, Sme2.5_08331.1_g00001.1, Sme2.5_08337.1_g00002.1, Sme2.5_08341.1_g00004.1, Sme2.5_08344.1_g00003.1, Sme2.5_08345.1_g00002.1, Sme2.5_08356.1_g00002.1, Sme2.5_08356.1_g00003.1, Sme2.5_08358.1_g00003.1, Sme2.5_08360.1_g00002.1, Sme2.5_08360.1_g00003.1, Sme2.5_08374.1_g00002.1, Sme2.5_08379.1_g00004.1, Sme2.5_08389.1_g00001.1, Sme2.5_08390.1_g00002.1, Sme2.5_08394.1_g00002.1, Sme2.5_08401.1_g00001.1, Sme2.5_08408.1_g00003.1, Sme2.5_08411.1_g00002.1, Sme2.5_08413.1_g00003.1,
Sme2.5_08417.1_g00002.1, Sme2.5_08418.1_g00002.1, Sme2.5_08418.1_g00003.1, Sme2.5_08418.1_g00004.1, Sme2.5_08427.1_g00001.1, Sme2.5_08430.1_g00003.1, Sme2.5_08431.1_g00001.1, Sme2.5_08438.1_g00001.1, Sme2.5_08452.1_g00003.1, Sme2.5_08454.1_g00001.1, Sme2.5_08454.1_g00002.1, Sme2.5_08458.1_g00001.1, Sme2.5_08461.1_g00001.1, Sme2.5_08463.1_g00001.1, Sme2.5_08472.1_g00001.1, Sme2.5_08473.1_g00002.1, Sme2.5_08480.1_g00004.1, Sme2.5_08481.1_g00001.1, Sme2.5_08481.1_g00002.1, Sme2.5_08481.1_g00003.1, Sme2.5_08495.1_g00003.1, Sme2.5_08505.1_g00001.1, Sme2.5_08511.1_g00003.1, Sme2.5_08512.1_g00002.1, Sme2.5_08514.1_g00003.1,
Sme2.5_08521.1_g00004.1, Sme2.5_08522.1_g00005.1, Sme2.5_08524.1_g00002.1, Sme2.5_08525.1_g00001.1, Sme2.5_08533.1_g00001.1, Sme2.5_08538.1_g00001.1, Sme2.5_08549.1_g00001.1, Sme2.5_08551.1_g00003.1, Sme2.5_08558.1_g00001.1, Sme2.5_08560.1_g00002.1, Sme2.5_08560.1_g00004.1, Sme2.5_08561.1_g00002.1, Sme2.5_08565.1_g00003.1, Sme2.5_08570.1_g00002.1, Sme2.5_08572.1_g00001.1, Sme2.5_08580.1_g00001.1, Sme2.5_08584.1_g00003.1, Sme2.5_08598.1_g00001.1, Sme2.5_08600.1_g00003.1, Sme2.5_08610.1_g00002.1, Sme2.5_08611.1_g00004.1, Sme2.5_08611.1_g00005.1, Sme2.5_08623.1_g00003.1, Sme2.5_08629.1_g00002.1, Sme2.5_08631.1_g00001.1,
Sme2.5_08638.1_g00003.1, Sme2.5_08653.1_g00002.1, Sme2.5_08654.1_g00002.1, Sme2.5_08655.1_g00003.1, Sme2.5_08661.1_g00001.1, Sme2.5_08661.1_g00002.1, Sme2.5_08672.1_g00001.1, Sme2.5_08679.1_g00001.1, Sme2.5_08683.1_g00001.1, Sme2.5_08689.1_g00005.1, Sme2.5_08697.1_g00002.1, Sme2.5_08713.1_g00001.1, Sme2.5_08719.1_g00002.1, Sme2.5_08723.1_g00002.1, Sme2.5_08724.1_g00003.1, Sme2.5_08732.1_g00002.1, Sme2.5_08732.1_g00003.1, Sme2.5_08741.1_g00002.1, Sme2.5_08754.1_g00002.1, Sme2.5_08755.1_g00001.1, Sme2.5_08756.1_g00003.1, Sme2.5_08763.1_g00001.1, Sme2.5_08772.1_g00001.1, Sme2.5_08774.1_g00003.1, Sme2.5_08788.1_g00001.1,
Sme2.5_08793.1_g00001.1, Sme2.5_08793.1_g00003.1, Sme2.5_08800.1_g00001.1, Sme2.5_08806.1_g00002.1, Sme2.5_08807.1_g00005.1, Sme2.5_08809.1_g00006.1, Sme2.5_08809.1_g00007.1, Sme2.5_08813.1_g00002.1, Sme2.5_08819.1_g00001.1, Sme2.5_08823.1_g00001.1, Sme2.5_08824.1_g00002.1, Sme2.5_08834.1_g00001.1, Sme2.5_08838.1_g00001.1, Sme2.5_08847.1_g00001.1, Sme2.5_08852.1_g00002.1, Sme2.5_08864.1_g00001.1, Sme2.5_08876.1_g00002.1, Sme2.5_08876.1_g00003.1, Sme2.5_08877.1_g00003.1, Sme2.5_08877.1_g00004.1, Sme2.5_08880.1_g00003.1, Sme2.5_08883.1_g00004.1, Sme2.5_08884.1_g00001.1, Sme2.5_08909.1_g00008.1, Sme2.5_08913.1_g00001.1,
Sme2.5_08914.1_g00002.1, Sme2.5_08916.1_g00004.1, Sme2.5_08916.1_g00006.1, Sme2.5_08917.1_g00002.1, Sme2.5_08926.1_g00001.1, Sme2.5_08936.1_g00001.1, Sme2.5_08941.1_g00001.1, Sme2.5_08941.1_g00002.1, Sme2.5_08949.1_g00003.1, Sme2.5_08950.1_g00005.1, Sme2.5_08950.1_g00006.1, Sme2.5_08950.1_g00007.1, Sme2.5_08951.1_g00004.1, Sme2.5_08959.1_g00003.1, Sme2.5_08959.1_g00004.1, Sme2.5_08963.1_g00003.1, Sme2.5_08973.1_g00004.1, Sme2.5_08978.1_g00002.1, Sme2.5_08980.1_g00001.1, Sme2.5_08991.1_g00003.1, Sme2.5_08995.1_g00004.1, Sme2.5_08999.1_g00001.1, Sme2.5_09003.1_g00001.1, Sme2.5_09005.1_g00001.1, Sme2.5_09011.1_g00003.1,
Sme2.5_09031.1_g00002.1, Sme2.5_09034.1_g00003.1, Sme2.5_09037.1_g00001.1, Sme2.5_09039.1_g00001.1, Sme2.5_09040.1_g00001.1, Sme2.5_09049.1_g00004.1, Sme2.5_09058.1_g00002.1, Sme2.5_09059.1_g00002.1, Sme2.5_09060.1_g00002.1, Sme2.5_09063.1_g00006.1, Sme2.5_09067.1_g00001.1, Sme2.5_09068.1_g00004.1, Sme2.5_09074.1_g00002.1, Sme2.5_09079.1_g00001.1, Sme2.5_09081.1_g00003.1, Sme2.5_09083.1_g00003.1, Sme2.5_09086.1_g00002.1, Sme2.5_09102.1_g00002.1, Sme2.5_09103.1_g00003.1, Sme2.5_09103.1_g00004.1, Sme2.5_09104.1_g00004.1, Sme2.5_09109.1_g00004.1, Sme2.5_09115.1_g00001.1, Sme2.5_09118.1_g00001.1, Sme2.5_09120.1_g00002.1,
Sme2.5_09121.1_g00001.1, Sme2.5_09131.1_g00004.1, Sme2.5_09131.1_g00005.1, Sme2.5_09133.1_g00003.1, Sme2.5_09143.1_g00003.1, Sme2.5_09144.1_g00002.1, Sme2.5_09145.1_g00002.1, Sme2.5_09147.1_g00001.1, Sme2.5_09147.1_g00002.1, Sme2.5_09148.1_g00002.1, Sme2.5_09155.1_g00001.1, Sme2.5_09156.1_g00002.1, Sme2.5_09159.1_g00003.1, Sme2.5_09168.1_g00002.1, Sme2.5_09174.1_g00002.1, Sme2.5_09175.1_g00003.1, Sme2.5_09178.1_g00003.1, Sme2.5_09180.1_g00002.1, Sme2.5_09185.1_g00001.1, Sme2.5_09199.1_g00001.1, Sme2.5_09210.1_g00001.1, Sme2.5_09211.1_g00001.1, Sme2.5_09212.1_g00001.1, Sme2.5_09212.1_g00002.1, Sme2.5_09216.1_g00004.1,
Sme2.5_09220.1_g00002.1, Sme2.5_09222.1_g00002.1, Sme2.5_09224.1_g00001.1, Sme2.5_09230.1_g00002.1, Sme2.5_09237.1_g00003.1, Sme2.5_09247.1_g00002.1, Sme2.5_09253.1_g00001.1, Sme2.5_09269.1_g00002.1, Sme2.5_09282.1_g00003.1, Sme2.5_09295.1_g00002.1, Sme2.5_09299.1_g00002.1, Sme2.5_09310.1_g00002.1, Sme2.5_09316.1_g00001.1, Sme2.5_09316.1_g00002.1, Sme2.5_09327.1_g00001.1, Sme2.5_09337.1_g00002.1, Sme2.5_09338.1_g00001.1, Sme2.5_09342.1_g00001.1, Sme2.5_09348.1_g00002.1, Sme2.5_09361.1_g00001.1, Sme2.5_09370.1_g00001.1, Sme2.5_09375.1_g00003.1, Sme2.5_09380.1_g00001.1, Sme2.5_09383.1_g00002.1, Sme2.5_09385.1_g00001.1,
Sme2.5_09386.1_g00001.1, Sme2.5_09386.1_g00003.1, Sme2.5_09398.1_g00001.1, Sme2.5_09398.1_g00002.1, Sme2.5_09417.1_g00003.1, Sme2.5_09420.1_g00001.1, Sme2.5_09424.1_g00001.1, Sme2.5_09434.1_g00003.1, Sme2.5_09436.1_g00002.1, Sme2.5_09437.1_g00003.1, Sme2.5_09440.1_g00001.1, Sme2.5_09443.1_g00001.1, Sme2.5_09444.1_g00002.1, Sme2.5_09446.1_g00002.1, Sme2.5_09451.1_g00003.1, Sme2.5_09454.1_g00004.1, Sme2.5_09466.1_g00004.1, Sme2.5_09469.1_g00003.1, Sme2.5_09478.1_g00003.1, Sme2.5_09480.1_g00001.1, Sme2.5_09480.1_g00002.1, Sme2.5_09483.1_g00003.1, Sme2.5_09485.1_g00003.1, Sme2.5_09485.1_g00004.1, Sme2.5_09491.1_g00002.1,
Sme2.5_09495.1_g00002.1, Sme2.5_09498.1_g00001.1, Sme2.5_09499.1_g00005.1, Sme2.5_09506.1_g00001.1, Sme2.5_09507.1_g00003.1, Sme2.5_09516.1_g00004.1, Sme2.5_09518.1_g00005.1, Sme2.5_09523.1_g00004.1, Sme2.5_09529.1_g00003.1, Sme2.5_09534.1_g00002.1, Sme2.5_09547.1_g00002.1, Sme2.5_09564.1_g00002.1, Sme2.5_09566.1_g00001.1, Sme2.5_09567.1_g00004.1, Sme2.5_09568.1_g00003.1, Sme2.5_09591.1_g00002.1, Sme2.5_09592.1_g00002.1, Sme2.5_09593.1_g00002.1, Sme2.5_09596.1_g00002.1, Sme2.5_09605.1_g00001.1, Sme2.5_09607.1_g00001.1, Sme2.5_09608.1_g00002.1, Sme2.5_09611.1_g00001.1, Sme2.5_09639.1_g00001.1, Sme2.5_09648.1_g00003.1,
Sme2.5_09649.1_g00001.1, Sme2.5_09659.1_g00003.1, Sme2.5_09662.1_g00008.1, Sme2.5_09669.1_g00002.1, Sme2.5_09676.1_g00001.1, Sme2.5_09677.1_g00003.1, Sme2.5_09681.1_g00001.1, Sme2.5_09696.1_g00001.1, Sme2.5_09696.1_g00002.1, Sme2.5_09703.1_g00005.1, Sme2.5_09709.1_g00004.1, Sme2.5_09719.1_g00002.1, Sme2.5_09723.1_g00003.1, Sme2.5_09727.1_g00002.1, Sme2.5_09736.1_g00002.1, Sme2.5_09737.1_g00001.1, Sme2.5_09744.1_g00003.1, Sme2.5_09753.1_g00001.1, Sme2.5_09757.1_g00004.1, Sme2.5_09764.1_g00003.1, Sme2.5_09765.1_g00001.1, Sme2.5_09768.1_g00002.1, Sme2.5_09776.1_g00002.1, Sme2.5_09778.1_g00001.1, Sme2.5_09797.1_g00001.1,
Sme2.5_09806.1_g00001.1, Sme2.5_09807.1_g00003.1, Sme2.5_09807.1_g00005.1, Sme2.5_09807.1_g00006.1, Sme2.5_09810.1_g00005.1, Sme2.5_09813.1_g00002.1, Sme2.5_09813.1_g00003.1, Sme2.5_09826.1_g00002.1, Sme2.5_09829.1_g00002.1, Sme2.5_09836.1_g00003.1, Sme2.5_09837.1_g00002.1, Sme2.5_09843.1_g00002.1, Sme2.5_09846.1_g00001.1, Sme2.5_09846.1_g00002.1, Sme2.5_09846.1_g00003.1, Sme2.5_09851.1_g00003.1, Sme2.5_09860.1_g00002.1, Sme2.5_09863.1_g00002.1, Sme2.5_09874.1_g00001.1, Sme2.5_09885.1_g00001.1, Sme2.5_09885.1_g00002.1, Sme2.5_09886.1_g00001.1, Sme2.5_09886.1_g00002.1, Sme2.5_09886.1_g00003.1, Sme2.5_09887.1_g00001.1
